Organism: Naumannella cuiyingiana. Proteins placed by automatic annotation (unreviewed entries).

Sub-pathway: menaquinol from 1,4-dihydroxy-2-naphthoate
Step 1 of 2: 1,4-dihydroxy-2-naphthoate polyprenyltransferase (EC 2.5.1.74). Genes: menA (GGQ54_001184, A0A7Z0IKH3)
  an all-trans-polyprenyl diphosphate + 1,4-dihydroxy-2-naphthoate + H(+) = a 2-demethylmenaquinol + CO2 + diphosphate [RHEA:26478]
Step 2 of 2: demethylmenaquinone methyltransferase (EC 2.1.1.163). Genes: menG (GGQ54_001178, A0A7Z0D895)
  a 2-demethylmenaquinol + S-adenosyl-L-methionine = a menaquinol + S-adenosyl-L-homocysteine + H(+) [RHEA:42640]

Not placed at a step:
Member: o-succinylbenzoate synthase (EC 4.2.1.113). Genes: menC (GGQ54_001182, A0A7Z0D834)
  (1R,6R)-6-hydroxy-2-succinyl-cyclohexa-2,4-diene-1-carboxylate = 2-succinylbenzoate + H2O [RHEA:10196]
Member: 2-succinyl-5-enolpyruvyl-6-hydroxy-3-cyclohexene-1-carboxylic-acid synthase (EC 2.2.1.9). Genes: menD (GGQ54_001181, A0A7Z0D8D1)
  isochorismate + 2-oxoglutarate + H(+) = 5-enolpyruvoyl-6-hydroxy-2-succinyl-cyclohex-3-ene-1-carboxylate + CO2 [RHEA:25593]
Member: 1,4-dihydroxy-2-naphthoyl-CoA synthase (EC 4.1.3.36). Genes: menB (GGQ54_001860, A0A7Z0IL62)
  2-succinylbenzoyl-CoA + H(+) = 1,4-dihydroxy-2-naphthoyl-CoA + H2O [RHEA:26562]
Other members. Genes: GGQ54_001503 (A0A7Z0D8L0), GGQ54_000452 (A0A7Z0IJY1)

Pathway: menaquinone biosynthesis (quinol/quinone metabolism) in Naumannella cuiyingiana.
